AGORA2 Klebsiella oxytoca ERR2221399: Vitamin B2 metabolism
Organism: Klebsiella oxytoca ERR2221399
13 reactions and 13 genes.
Reactions are grouped by the subsystem they have in other AGORA2 strains.

reaction | equation | compartment | EC | gene rule | PMID
3,4-Dihydroxy-2-butanone-4-phosphate synthase | D-ribulose 5-phosphate(2-) => 3,4-dihydroxy-2-butanone 4-phosphate + Formate + H+ | cytoplasm | 4.1.99.12 | ERR2221399.contigs.RAST.CDS.2504 and ERR2221399.contigs.RAST.CDS.1911 | -
riboflavin synthase | 4-(1-D-Ribitylamino)-5-aminouracil + 3,4-dihydroxy-2-butanone 4-phosphate => 6,7-Dimethyl-8-(1-D-ribityl)lumazine + 2 H2O + phosphate | cytoplasm | 2.5.1.9 | ERR2221399.contigs.RAST.CDS.1806 | -
riboflavin synthase | 2 6,7-Dimethyl-8-(1-D-ribityl)lumazine => 4-(1-D-Ribitylamino)-5-aminouracil + Riboflavin | cytoplasm | 2.5.1.9 | ERR2221399.contigs.RAST.CDS.4923 | -
Riboflavin Kinase | ATP + Riboflavin => ADP + FMN + H+ | cytoplasm | 2.7.1.26 | ERR2221399.contigs.RAST.CDS.174 and ERR2221399.contigs.RAST.CDS.174 | -
FMN Adenylyltransferase | ATP + FMN + H+ => FAD + Diphosphate | cytoplasm | 2.7.7.2 | ERR2221399.contigs.RAST.CDS.174 and ERR2221399.contigs.RAST.CDS.174 | -
FMN reductase | FMN + H+ + NADH => Reduced FMN + NAD+ | cytoplasm | 1.5.1.29 | ERR2221399.contigs.RAST.CDS.4500 | -
Ferroxidase | 4 Fe2+ + 4 H+ + O2 => 4 Fe3+ + 2 H2O | cytoplasm | 1.16.3.1 | ERR2221399.contigs.RAST.CDS.4363 | -
GTP cyclohydrolase II | GTP + 3 H2O => 2,5-Diamino-6-hydroxy-4-(5-phosphoribosylamino)-pyrimidine + Formate + 2 H+ + Diphosphate | cytoplasm | 3.5.4.25 | ERR2221399.contigs.RAST.CDS.2504 | -
diaminohydroxyphosphoribosylaminopyrimidine deaminase | 2,5-Diamino-6-hydroxy-4-(5-phosphoribosylamino)-pyrimidine + H2O + H+ => 5-Amino-6-(5-phosphoribosylamino)uracil + Ammonium | cytoplasm | 3.5.4.26 | ERR2221399.contigs.RAST.CDS.1807 and ERR2221399.contigs.RAST.CDS.1807 | -
5-amino-6-(5-phosphoribosylamino)uracil reductase | 5-Amino-6-(5-phosphoribosylamino)uracil + H+ + NADPH => 5-Amino-6-(5-phosphoribitylamino)uracil + NADP+ | cytoplasm | 1.1.1.193 | ERR2221399.contigs.RAST.CDS.1807 | -
pyrimidine phosphatase | 5-Amino-6-(5-phosphoribitylamino)uracil + H2O => 4-(1-D-Ribitylamino)-5-aminouracil + phosphate | cytoplasm | 3.1.3.- | - | -
GTP diphosphokinase | ATP + GTP => AMP + Guanosine 3-diphosphate 5-triphosphate + H+ | cytoplasm | 2.7.6.5 | ERR2221399.contigs.RAST.CDS.3946 or ERR2221399.contigs.RAST.CDS.5761 | -
5-Nucleotidase (dTMP) | H2O + NMN => phosphate + N-Ribosylnicotinamide | cytoplasm | 3.1.3.35, 3.1.3.5, 3.1.3.89 | ERR2221399.contigs.RAST.CDS.2737 or ERR2221399.contigs.RAST.CDS.1684 or ERR2221399.contigs.RAST.CDS.428 | -

Genes: ERR2221399.contigs.RAST.CDS.1807, ERR2221399.contigs.RAST.CDS.2504, ERR2221399.contigs.RAST.CDS.1911, ERR2221399.contigs.RAST.CDS.4363, ERR2221399.contigs.RAST.CDS.174, ERR2221399.contigs.RAST.CDS.4500, ERR2221399.contigs.RAST.CDS.3946, ERR2221399.contigs.RAST.CDS.5761, ERR2221399.contigs.RAST.CDS.2737, ERR2221399.contigs.RAST.CDS.1684, ERR2221399.contigs.RAST.CDS.428, ERR2221399.contigs.RAST.CDS.1806, ERR2221399.contigs.RAST.CDS.4923